MapMan bin: Protein biosynthesis > ribosome biogenesis > rRNA biosynthesis > rRNA transcription > rDNA transcriptional regulator (MAS2)
Species: Olea europaea
Database: MapMan bin assignment (PLAZA 5.0)
Identifier: 17.1.1.1.3
Parent bin: Protein biosynthesis > ribosome biogenesis > rRNA biosynthesis > rRNA transcription

Genes assigned to this bin (3):
- Oeu028073.1
- Oeu017054.1
- Oeu041715.2
